Organism: Leucobacter triazinivorans. Proteins placed by automatic annotation (unreviewed entries).

Sub-pathway: L-histidine from 5-phospho-alpha-D-ribose 1-diphosphate
Step 1 of 9: ATP phosphoribosyltransferase (EC 2.4.2.17). Genes: hisG (EVS81_14855, A0A4P6KIM6)
  1-(5-phospho-beta-D-ribosyl)-ATP + diphosphate = 5-phospho-alpha-D-ribose 1-diphosphate + ATP [RHEA:18473]
Step 2 of 9: phosphoribosyl-ATP diphosphatase (EC 3.6.1.31). Genes: hisE (EVS81_14850, A0A4P6KI01)
  1-(5-phospho-beta-D-ribosyl)-ATP + H2O = 1-(5-phospho-beta-D-ribosyl)-5'-AMP + diphosphate + H(+) [RHEA:22828]
Step 3 of 9: phosphoribosyl-AMP cyclohydrolase (EC 3.5.4.19); phosphoribosyl-ATP diphosphatase (EC 3.6.1.31). Genes: hisI (EVS81_14865, A0A4P6KI09)
  1-(5-phospho-beta-D-ribosyl)-5'-AMP + H2O = 1-(5-phospho-beta-D-ribosyl)-5-[(5-phospho-beta-D-ribosylamino)methylideneamino]imidazole-4-carboxamide [RHEA:20049]
  1-(5-phospho-beta-D-ribosyl)-ATP + H2O = 1-(5-phospho-beta-D-ribosyl)-5'-AMP + diphosphate + H(+) [RHEA:22828]
Step 4 of 9: 1-(5-phosphoribosyl)-5-[(5-phosphoribosylamino)methylideneamino]imidazole-4-carboxamide isomerase (EC 5.3.1.16). Genes: priA (EVS81_02595, A0A4P6KEM2)
  1-(5-phospho-beta-D-ribosyl)-5-[(5-phospho-beta-D-ribosylamino)methylideneamino]imidazole-4-carboxamide = 5-[(5-phospho-1-deoxy-D-ribulos-1-ylimino)methylamino]-1-(5-phospho-beta-D-ribosyl)imidazole-4-carboxamide [RHEA:15469]
Step 5 of 9: imidazole glycerol-phosphate synthase (EC 4.3.2.10). Genes: hisF (EVS81_14860, A0A4P6KHV8)
  5-[(5-phospho-1-deoxy-D-ribulos-1-ylimino)methylamino]-1-(5-phospho-beta-D-ribosyl)imidazole-4-carboxamide + L-glutamine = D-erythro-1-(imidazol-4-yl)glycerol 3-phosphate + 5-amino-1-(5-phospho-beta-D-ribosyl)imidazole-4-carboxamide + L-glutamate + H(+) [RHEA:24793]
Step 5 of 9: imidazole glycerol-phosphate synthase (EC 4.3.2.10); glutaminase (EC 3.5.1.2). Genes: hisH (EVS81_02600, A0A4P6KIF0)
  5-[(5-phospho-1-deoxy-D-ribulos-1-ylimino)methylamino]-1-(5-phospho-beta-D-ribosyl)imidazole-4-carboxamide + L-glutamine = D-erythro-1-(imidazol-4-yl)glycerol 3-phosphate + 5-amino-1-(5-phospho-beta-D-ribosyl)imidazole-4-carboxamide + L-glutamate + H(+) [RHEA:24793]
  L-glutamine + H2O = L-glutamate + NH4(+) [RHEA:15889]
Step 6 of 9: imidazoleglycerol-phosphate dehydratase (EC 4.2.1.19). Genes: hisB (EVS81_02605, A0A4P6KC13)
  D-erythro-1-(imidazol-4-yl)glycerol 3-phosphate = 3-(imidazol-4-yl)-2-oxopropyl phosphate + H2O [RHEA:11040]
Step 7 of 9: histidinol-phosphate transaminase (EC 2.6.1.9). Genes: hisC (EVS81_02610, A0A4P6KC17)
  L-histidinol phosphate + 2-oxoglutarate = 3-(imidazol-4-yl)-2-oxopropyl phosphate + L-glutamate [RHEA:23744]
Step 9 of 9: histidinol dehydrogenase (EC 1.1.1.23). Genes: hisD (EVS81_01145, A0A4P6KIC2)
  L-histidinol + 2 NAD(+) + H2O = L-histidine + 2 NADH + 3 H(+) [RHEA:20641]

Pathway: L-histidine biosynthesis (amino-acid biosynthesis) in Leucobacter triazinivorans.
